Organism: Magnolia biondii
Source: MapMan bin assignment (PLAZA 5.0)

Genes assigned to this bin (4):
MBI07_g36510_MAGBIO, MBI11_g29218_MAGBIO, MBI19_g26575_MAGBIO, MBI18_g17519_MAGBIO

MapMan bin: External stimuli response > pathogen > pattern-triggered immunity (PTI) network > fungal elicitor response > protein kinase (PBL27/RLCK185)
Identifier: 26.9.1.2.3
Parent bin: External stimuli response > pathogen > pattern-triggered immunity (PTI) network > fungal elicitor response
